Organism: Musa acuminata
Source: MapMan bin assignment (PLAZA 5.0)

Genes assigned to this bin (3):
- Ma03_g09400
- Ma02_g01100
- Ma02_g01110

MapMan bin: RNA biosynthesis > RNA polymerase III-dependent transcription > regulatory protein (MAF1)
Identifier: 15.4.7
Parent bin: RNA biosynthesis > RNA polymerase III-dependent transcription
